A KEGG organism pathway
Organism: Bombyx mori (domestic silkworm) (Eukaryotes > Animals > Insects > Lepidoptera)
Projected from a reference pathway through KEGG orthologs, so not all of it need apply to this organism.

Reaction sequence 1:
Step 1: L-Lysine => N6-(L-1,3-Dicarboxypropyl)-L-lysine. N6-(L-1,3-Dicarboxypropyl)-L-lysine + NADP+ + H2O <=> L-Lysine + 2-Oxoglutarate + NADPH + H+ (R00716, EC 1.5.1.8). Catalysed by alpha-aminoadipic semialdehyde synthase: LKRSDH (101743783).
Step 2: N6-(L-1,3-Dicarboxypropyl)-L-lysine <=> L-2-Aminoadipate 6-semialdehyde. N6-(L-1,3-Dicarboxypropyl)-L-lysine + NAD+ + H2O <=> L-Glutamate + L-2-Aminoadipate 6-semialdehyde + NADH + H+ (R02313, EC 1.5.1.9). Catalysed by alpha-aminoadipic semialdehyde synthase: LKRSDH.
Step 3: L-2-Aminoadipate 6-semialdehyde => L-2-Aminoadipate. L-2-Aminoadipate 6-semialdehyde + NAD+ + H2O <=> L-2-Aminoadipate + NADH + H+ (R03102, EC 1.2.1.31). Catalysed by aldehyde dehydrogenase family 7 member A1: Aldh7A1 (101735616). Alternatively: L-2-Aminoadipate 6-semialdehyde + NADP+ + H2O <=> L-2-Aminoadipate + NADPH + H+ (R03103, EC 1.2.1.31). Catalysed by aldehyde dehydrogenase family 7 member A1: Aldh7A1.
Step 4: L-2-Aminoadipate <=> 2-Oxoadipate. L-2-Aminoadipate + 2-Oxoglutarate <=> 2-Oxoadipate + L-Glutamate (R01939, EC 2.6.1.39). Catalysed by kynurenine/2-aminoadipate aminotransferase: 101738563.
Step 5: 2-Oxoadipate + Enzyme N6-(lipoyl)lysine => [Dihydrolipoyllysine-residue succinyltransferase] S-glutaryldihydrolipoyllysine. 2-Oxoadipate + Enzyme N6-(lipoyl)lysine <=> [Dihydrolipoyllysine-residue succinyltransferase] S-glutaryldihydrolipoyllysine + CO2 (R01940, EC 1.2.4.-). Catalysed by 2-oxoadipate dehydrogenase E1 component: 101740126. Alternatively: 2-Oxoadipate + Thiamin diphosphate <=> 4-Carboxy-1-hydroxybutyryl-ThPP + CO2 (R13166, EC 1.2.4.-). Catalysed by 2-oxoadipate dehydrogenase E1 component: 101740126. Then: 4-Carboxy-1-hydroxybutyryl-ThPP + Enzyme N6-(lipoyl)lysine <=> [Dihydrolipoyllysine-residue succinyltransferase] S-glutaryldihydrolipoyllysine + Thiamin diphosphate (R13167, EC 1.2.4.-). Catalysed by 2-oxoadipate dehydrogenase E1 component: 101740126.
Step 6: [Dihydrolipoyllysine-residue succinyltransferase] S-glutaryldihydrolipoyllysine => Glutaryl-CoA. Glutaryl-CoA + Enzyme N6-(dihydrolipoyl)lysine <=> CoA + [Dihydrolipoyllysine-residue succinyltransferase] S-glutaryldihydrolipoyllysine (R02571, EC 2.3.1.61). Catalysed by 2-oxoglutarate dehydrogenase E2 component (dihydrolipoamide succinyltransferase): 101740619, 101736268.
* Alternative to steps 5-6: 2-Oxoadipate => Glutaryl-CoA. 2-Oxoadipate + CoA + NAD+ <=> Glutaryl-CoA + CO2 + NADH + H+ (R01933, EC 1.2.1.-). Catalysed by dihydrolipoyl dehydrogenase: DLDH (692608); 2-oxoglutarate dehydrogenase E2 component (dihydrolipoamide succinyltransferase): 101740619, 101736268; 2-oxoadipate dehydrogenase E1 component: 101740126.
Step 7: New starting compound: Enzyme N6-(dihydrolipoyl)lysine => Enzyme N6-(lipoyl)lysine. Enzyme N6-(dihydrolipoyl)lysine + NAD+ <=> Enzyme N6-(lipoyl)lysine + NADH + H+ (R07618, EC 1.8.1.4). Catalysed by dihydrolipoyl dehydrogenase: DLDH.
Step 8: From the product of step 6: Glutaryl-CoA => Crotonoyl-CoA. Glutaryl-CoA + Electron-transferring flavoprotein <=> Crotonoyl-CoA + Reduced electron-transferring flavoprotein + CO2 (R02488, EC 1.3.8.6). Catalysed by glutaryl-CoA dehydrogenase: 101747228.
Step 9: Crotonoyl-CoA => (S)-3-Hydroxybutanoyl-CoA. (S)-3-Hydroxybutanoyl-CoA <=> Crotonoyl-CoA + H2O (R03026, EC 4.2.1.17). Catalysed by enoyl-CoA hydratase: Echs1 (101745599); enoyl-CoA hydratase / long-chain 3-hydroxyacyl-CoA dehydrogenase: Mtpalpha (692820).
Step 10: (S)-3-Hydroxybutanoyl-CoA <=> Acetoacetyl-CoA. (S)-3-Hydroxybutanoyl-CoA + NAD+ <=> Acetoacetyl-CoA + NADH + H+ (R01975, EC 1.1.1.35). Catalysed by 3-hydroxyacyl-CoA dehydrogenase: 3HCD (100862760), 732951.

Further reactions:
* Acetoacetyl-CoA => Acetyl-CoA. 2 Acetyl-CoA <=> CoA + Acetoacetyl-CoA (R00238, EC 2.3.1.9). Catalysed by acetyl-CoA C-acetyltransferase: Acat1 (100101202).
* Protein lysine => Procollagen 5-hydroxy-L-lysine. Protein lysine + 2-Oxoglutarate + Oxygen <=> Procollagen 5-hydroxy-L-lysine + Succinate + CO2 (R03376, EC 1.14.11.4). Catalysed by procollagen-lysine,2-oxoglutarate 5-dioxygenase, invertebrate: Plod (101743038).
* Procollagen 5-hydroxy-L-lysine => 5-(D-Galactosyloxy)-L-lysine-procollagen. UDP-alpha-D-galactose + Procollagen 5-hydroxy-L-lysine <=> UDP + 5-(D-Galactosyloxy)-L-lysine-procollagen (R03380, EC 2.4.1.50). Catalysed by collagen beta-1,O-galactosyltransferase: Cap-d3 (100141463).
* L-Hydroxylysine => 5-Phosphooxy-L-lysine. GTP + L-Hydroxylysine <=> GDP + 5-Phosphooxy-L-lysine (R03378, EC 2.7.1.81). Catalysed by hydroxylysine kinase: 101742724.
* Protein lysine => Protein N6-methyl-L-lysine. Protein lysine + S-Adenosyl-L-methionine <=> Protein N6-methyl-L-lysine + S-Adenosyl-L-homocysteine (R03875, EC 2.1.1.354, 2.1.1.355, 2.1.1.356, 2.1.1.357, 2.1.1.359, 2.1.1.360, 2.1.1.361, 2.1.1.367). Catalysed by [histone H3]-lysine9 N-methyltransferase (ecotropic virus integration site 1 protein): 101735622; [histone H3]-lysine4 N-trimethyltransferase ASH1L: ash1 (101737263); [histone H3]-lysine4 N-trimethyltransferase MLL1: trx (101742231); [histone H3]-lysine4 N-trimethyltransferase MLL3: 101736107; [histone H3]-lysine4 N-trimethyltransferase MLL5: upSET (101737053); [histone H3]-lysine9 N-trimethyltransferase EHMT: G9a (101743644); [histone H3]-lysine4 N-trimethyltransferase SETD1: Set1 (101739605); [histone H3]-lysine36 N-trimethyltransferase: Set2 (101738271); [histone H3]-lysine4/36 N-trimethyltransferase SMYD: Smyd3 (101741215); [histone H3]-lysine79 N-trimethyltransferase: gpp (101736339); [histone H4]-lysine20 N-methyltransferase SETD8: Set8 (101738260); [histone H3]-lysine27 N-trimethyltransferase EZH2: E(z) (101745450); [histone H3]-lysine36 N-dimethyltransferase SETMAR: 101738929; [histone H3]-lysine36 N-dimethyltransferase NSD1: 101747197.
* Protein N6-methyl-L-lysine => Protein N6,N6-dimethyl-L-lysine. S-Adenosyl-L-methionine + Protein N6-methyl-L-lysine <=> S-Adenosyl-L-homocysteine + Protein N6,N6-dimethyl-L-lysine (R04866, EC 2.1.1.354, 2.1.1.355, 2.1.1.356, 2.1.1.357, 2.1.1.359, 2.1.1.360, 2.1.1.362). Catalysed by [histone H3]-lysine4 N-trimethyltransferase ASH1L: ash1; [histone H3]-lysine4 N-trimethyltransferase MLL1: trx; [histone H3]-lysine4 N-trimethyltransferase MLL3: 101736107; [histone H3]-lysine4 N-trimethyltransferase MLL5: upSET; [histone H3]-lysine9 N-trimethyltransferase EHMT: G9a; [histone H3]-lysine4 N-trimethyltransferase SETD1: Set1; [histone H3]-lysine36 N-trimethyltransferase: Set2; [histone H3]-lysine4/36 N-trimethyltransferase SMYD: Smyd3; [histone H3]-lysine79 N-trimethyltransferase: gpp; [histone H4]-N-methyl-L-lysine20 N-methyltransferase: Hmt4-20 (101735557); [histone H3]-lysine27 N-trimethyltransferase EZH2: E(z); [histone H3]-lysine36 N-dimethyltransferase SETMAR: 101738929; [histone H3]-lysine36 N-dimethyltransferase NSD1: 101747197.
* Protein N6,N6-dimethyl-L-lysine => Protein N6,N6,N6-trimethyl-L-lysine. S-Adenosyl-L-methionine + Protein N6,N6-dimethyl-L-lysine <=> S-Adenosyl-L-homocysteine + Protein N6,N6,N6-trimethyl-L-lysine (R04867, EC 2.1.1.354, 2.1.1.355, 2.1.1.356, 2.1.1.359, 2.1.1.360, 2.1.1.366). Catalysed by [histone H3]-lysine4 N-trimethyltransferase ASH1L: ash1; [histone H3]-lysine4 N-trimethyltransferase MLL1: trx; [histone H3]-lysine4 N-trimethyltransferase MLL3: 101736107; [histone H3]-lysine4 N-trimethyltransferase MLL5: upSET; [histone H3]-lysine9 N-trimethyltransferase EHMT: G9a; [histone H3]-N6,N6-dimethyl-lysine9 N-methyltransferase: egg (101742950); [histone H3]-lysine4 N-trimethyltransferase SETD1: Set1; [histone H3]-lysine36 N-trimethyltransferase: Set2; [histone H3]-lysine4/36 N-trimethyltransferase SMYD: Smyd3; [histone H3]-lysine79 N-trimethyltransferase: gpp; [histone H3]-lysine27 N-trimethyltransferase EZH2: E(z); [histone H3]-lysine36 N-dimethyltransferase NSD1: 101747197.
* N6,N6,N6-Trimethyl-L-lysine => (3S)-3-Hydroxy-N6,N6,N6-trimethyl-L-lysine. N6,N6,N6-Trimethyl-L-lysine + 2-Oxoglutarate + Oxygen <=> (3S)-3-Hydroxy-N6,N6,N6-trimethyl-L-lysine + Succinate + CO2 (R03451, EC 1.14.11.8). Catalysed by trimethyllysine dioxygenase: Tmlh (101743938).
* 4-Trimethylammoniobutanal => 4-Trimethylammoniobutanoate. 4-Trimethylammoniobutanal + NAD+ + H2O <=> 4-Trimethylammoniobutanoate + NADH + H+ (R03283, EC 1.2.1.3). Catalysed by aldehyde dehydrogenase (NAD+): 105842100, 101740694, 692889, Aldh (733015), 692988; aldehyde dehydrogenase family 7 member A1: Aldh7A1.
* 4-Trimethylammoniobutanoate => Carnitine. 4-Trimethylammoniobutanoate + 2-Oxoglutarate + Oxygen <=> Carnitine + Succinate + CO2 (R02397, EC 1.14.11.1). Catalysed by gamma-butyrobetaine dioxygenase: 101743493.

The pathway described above: Lysine degradation - Bombyx mori (domestic silkworm)
KEGG pathway bmor00310
Class: Metabolism > Amino acid metabolism

Modules complete in this genome:
* Lysine degradation, lysine => saccharopine => acetoacetyl-CoA (M00032)
